Pathway: Sphingolipid metabolism - Christiangramia forsetii
KEGG pathway gfo00600
Organism: Christiangramia forsetii (Prokaryotes > Bacteria > Bacteroidota > Christiangramia)
Derived from the reference map by orthology, which does not show that the pathway is active here.
Class: Metabolism > Lipid metabolism

Reactions:
- 3-Dehydrosphinganine => Sphinganine. Sphinganine + NADP+ <=> 3-Dehydrosphinganine + NADPH + H+ (R02978, EC 1.1.1.102). Catalysed by 3-dehydrosphinganine reductase: GFO_2259.
- Lactosylceramide => Glucosylceramide. Lactosylceramide + H2O <=> Glucosylceramide + D-Galactose (R03355, EC 3.2.1.23). Catalysed by beta-galactosidase: GFO_0031, lacZ (GFO_1699), GFO_1727, lacZ (GFO_1738).
